Protein biosynthesis > aminoacyl-tRNA synthetase activities > histidine-tRNA ligase
Glycine max, MapMan bin assignment (PLAZA 5.0)

Identifier: 17.2.10
Parent bin: Protein biosynthesis > aminoacyl-tRNA synthetase activities

Genes assigned to this bin (3):
- LOC100777684 (histidine--tRNA ligase, cytoplasmic)
- LOC100793186 (histidine--tRNA ligase, chloroplastic/mitochondrial)
- LOC100809535 (histidine--tRNA ligase, cytoplasmic)
